Organism: Aquabacter spiritensis. Proteins placed by automatic annotation (unreviewed entries).

Sub-pathway: biuret from cyanurate
Step 1 of 1: cyanuric acid amidohydrolase (EC 3.5.2.15). Genes: EDC64_103180 (A0A4R3M0G9)
  cyanurate + H2O = 1-carboxybiuret + H(+) [RHEA:70363]

Pathway: atrazine degradation (xenobiotic degradation) in Aquabacter spiritensis.
